Pathway: Lipoic acid metabolism - Candidatus Methylacidiphilum fumarolicum
KEGG pathway mfh00785
Organism: Candidatus Methylacidiphilum fumarolicum (Prokaryotes > Bacteria > Verrucomicrobiota > Methylacidiphilum)
Derived from the reference map by orthology, which does not show that the pathway is active here.
Class: Metabolism > Metabolism of cofactors and vitamins

[Pyruvate oxidation, pyruvate => acetyl-CoA (module M00307, complete in this genome)]
(1) Pyruvate + Thiamin diphosphate => 2-(alpha-Hydroxyethyl)thiamine diphosphate. Pyruvate + Thiamin diphosphate <=> 2-(alpha-Hydroxyethyl)thiamine diphosphate + CO2 (R00014, EC 1.2.4.1). Catalysed by pyruvate dehydrogenase E1 component subunit alpha: pdhA (MFUM_1197); pyruvate dehydrogenase E1 component subunit beta: MFUM_1196.
(2) 2-(alpha-Hydroxyethyl)thiamine diphosphate + Enzyme N6-(lipoyl)lysine <=> [Dihydrolipoyllysine-residue acetyltransferase] S-acetyldihydrolipoyllysine + Thiamin diphosphate (R03270, EC 1.2.4.1). Catalysed by pyruvate dehydrogenase E1 component subunit alpha: pdhA; pyruvate dehydrogenase E1 component subunit beta: MFUM_1196.
(3) [Dihydrolipoyllysine-residue acetyltransferase] S-acetyldihydrolipoyllysine => Acetyl-CoA + Enzyme N6-(dihydrolipoyl)lysine. Acetyl-CoA + Enzyme N6-(dihydrolipoyl)lysine <=> CoA + [Dihydrolipoyllysine-residue acetyltransferase] S-acetyldihydrolipoyllysine (R02569, EC 2.3.1.12). Catalysed by pyruvate dehydrogenase E2 component (dihydrolipoyllysine-residue acetyltransferase): pdhC (MFUM_1193).
Alternative to steps 1-3: Pyruvate => Acetyl-CoA. Pyruvate + CoA + NAD+ <=> Acetyl-CoA + CO2 + NADH + H+ (R00209, EC 1.2.1.104). Catalysed by pyruvate dehydrogenase E1 component subunit alpha: pdhA; pyruvate dehydrogenase E1 component subunit beta: MFUM_1196; dihydrolipoyl dehydrogenase: lpd (MFUM_0078), lpd (MFUM_1192), lpd (MFUM_1417); pyruvate dehydrogenase E2 component (dihydrolipoyllysine-residue acetyltransferase): pdhC. Alternatively: 2 Reduced ferredoxin + Acetyl-CoA + CO2 + 2 H+ <=> 2 Oxidized ferredoxin + Pyruvate + CoA (R01196, EC 1.2.7.1). Catalysed by pyruvate-ferredoxin/flavodoxin oxidoreductase: ydbK (MFUM_2416). Alternatively: Pyruvate + CoA + Oxidized flavodoxin <=> Acetyl-CoA + CO2 + Reduced flavodoxin (R10866, EC 1.2.8.1). Catalysed by pyruvate-ferredoxin/flavodoxin oxidoreductase: ydbK.
(4) Enzyme N6-(dihydrolipoyl)lysine <=> Enzyme N6-(lipoyl)lysine. Enzyme N6-(dihydrolipoyl)lysine + NAD+ <=> Enzyme N6-(lipoyl)lysine + NADH + H+ (R07618, EC 1.8.1.4). Catalysed by dihydrolipoyl dehydrogenase: lpd.

[Glycine cleavage system (module M00621, complete in this genome)]
(1) Glycine + Lipoylprotein <=> [Protein]-S8-aminomethyldihydrolipoyllysine + CO2 (R03425, EC 1.4.4.2). Catalysed by glycine cleavage system P protein (glycine dehydrogenase): gcvP (MFUM_0196).
(2) [Protein]-S8-aminomethyldihydrolipoyllysine + Tetrahydrofolate <=> Dihydrolipoylprotein + 5,10-Methylenetetrahydrofolate + Ammonia (R04125, EC 2.1.2.10). Catalysed by glycine cleavage system T protein (aminomethyltransferase): gcvT (MFUM_0198).
(3) Dihydrolipoylprotein <=> Lipoylprotein. Dihydrolipoylprotein + NAD+ <=> Lipoylprotein + NADH + H+ (R03815, EC 1.8.1.4). Catalysed by dihydrolipoyl dehydrogenase: lpd.
(4) From the substrate of step 2: Glycine + Tetrahydrofolate => Ammonia + 5,10-Methylenetetrahydrofolate. Glycine + Tetrahydrofolate + NAD+ <=> 5,10-Methylenetetrahydrofolate + Ammonia + CO2 + NADH + H+ (R01221, EC 1.4.1.27). Catalysed by glycine cleavage system P protein (glycine dehydrogenase): gcvP; dihydrolipoyl dehydrogenase: lpd; glycine cleavage system T protein (aminomethyltransferase): gcvT; glycine cleavage system H protein: gcvH (MFUM_0197).

[Lipoic acid biosynthesis, plants and bacteria, octanoyl-ACP => dihydrolipoyl-E2/H (module M00881, partly present)]
(1) Octanoyl-[acp] => [Lipoyl-carrier protein E2]-N6-octanoyl-L-lysine. Reaction R12427. No gene is listed for this step.
(2) [Lipoyl-carrier protein E2]-N6-octanoyl-L-lysine => Enzyme N6-(dihydrolipoyl)lysine. [Lipoyl-carrier protein E2]-N6-octanoyl-L-lysine + [Fe-S] cluster scaffold protein carrying a [4Fe-4S]2+ cluster + 2 S-Adenosyl-L-methionine + 2 Reduced [2Fe-2S] ferredoxin + 8 H+ <=> Enzyme N6-(dihydrolipoyl)lysine + [Fe-S] cluster scaffold protein + 2 Hydrogen sulfide + 4 Fe2+ + 2 L-Methionine + 2 5'-Deoxyadenosine + 2 Oxidized [2Fe-2S] ferredoxin (R12423, EC 2.8.1.8). Catalysed by lipoyl synthase: lipA (MFUM_1888).
(3) From the substrate of step 1: Octanoyl-[acp] => [Glycine cleavage system H]-N6-octanoyl-L-lysine. Octanoyl-[acp] + Glycine cleavage system H <=> [Glycine cleavage system H]-N6-octanoyl-L-lysine + Acyl-carrier protein (R12428, EC 2.3.1.181). Catalysed by lipoyl(octanoyl) transferase: MFUM_2050.
(4) [Glycine cleavage system H]-N6-octanoyl-L-lysine => Dihydrolipoylprotein. [Glycine cleavage system H]-N6-octanoyl-L-lysine + [Fe-S] cluster scaffold protein carrying a [4Fe-4S]2+ cluster + 2 S-Adenosyl-L-methionine + 2 Reduced [2Fe-2S] ferredoxin + 8 H+ <=> Dihydrolipoylprotein + [Fe-S] cluster scaffold protein + 2 Hydrogen sulfide + 4 Fe2+ + 2 L-Methionine + 2 5'-Deoxyadenosine + 2 Oxidized [2Fe-2S] ferredoxin (R12424, EC 2.8.1.8). Catalysed by lipoyl synthase: lipA.

[Further reactions]
2-Oxoglutarate + Thiamin diphosphate => 3-Carboxy-1-hydroxypropyl-ThPP. 2-Oxoglutarate + Thiamin diphosphate <=> 3-Carboxy-1-hydroxypropyl-ThPP + CO2 (R00621, EC 1.2.4.2). Catalysed by 2-oxoglutarate dehydrogenase E1 component: sucA (MFUM_0076).
3-Carboxy-1-hydroxypropyl-ThPP + Enzyme N6-(lipoyl)lysine <=> [Dihydrolipoyllysine-residue succinyltransferase] S-succinyldihydrolipoyllysine + Thiamin diphosphate (R03316, EC 1.2.4.2). Catalysed by 2-oxoglutarate dehydrogenase E1 component: sucA.
[Dihydrolipoyllysine-residue succinyltransferase] S-glutaryldihydrolipoyllysine => Enzyme N6-(dihydrolipoyl)lysine + Glutaryl-CoA. Glutaryl-CoA + Enzyme N6-(dihydrolipoyl)lysine <=> CoA + [Dihydrolipoyllysine-residue succinyltransferase] S-glutaryldihydrolipoyllysine (R02571, EC 2.3.1.61). Catalysed by 2-oxoglutarate dehydrogenase E2 component (dihydrolipoamide succinyltransferase): sucB (MFUM_0077).
[Dihydrolipoyllysine-residue succinyltransferase] S-succinyldihydrolipoyllysine => Succinyl-CoA + Enzyme N6-(dihydrolipoyl)lysine. Succinyl-CoA + Enzyme N6-(dihydrolipoyl)lysine <=> CoA + [Dihydrolipoyllysine-residue succinyltransferase] S-succinyldihydrolipoyllysine (R02570, EC 2.3.1.61). Catalysed by 2-oxoglutarate dehydrogenase E2 component (dihydrolipoamide succinyltransferase): sucB.

[Modules complete in this genome]
Glycine cleavage system (M00621)
Pyruvate oxidation, pyruvate => acetyl-CoA (M00307)
